MapMan bin: Lipid metabolism > lipid degradation > triacylglycerol lipase activities
Species: Triticum dicoccoides
Database: MapMan bin assignment (PLAZA 5.0)
Identifier: 5.7.1
Parent bin: Lipid metabolism > lipid degradation
Child terms with annotated genes: Lipid metabolism > lipid degradation > triacylglycerol lipase activities > monoacylglycerol lipase (18); Lipid metabolism > lipid degradation > triacylglycerol lipase activities > diacyl-/triacylglycerol lipase activities (25)

Lipid metabolism > lipid degradation > triacylglycerol lipase activities > monoacylglycerol lipase (18):
LOC119340583, TRIDC4AG028620, LOC119308572, LOC119297221, TRIDC2AG026100, TRIDC4BG021670, TRIDC5AG043740, TRIDC3BG057690, TRIDC3AG051120, LOC119364964, TRIDC2BG030550, LOC119276703, TRIDC5BG047750, LOC119301046, TRIDC3BG044410, TRIDC3BG057700, LOC119272652, LOC119355825

Lipid metabolism > lipid degradation > triacylglycerol lipase activities > diacyl-/triacylglycerol lipase activities (25):
LOC119269081, LOC119277071, LOC119308583, LOC119332774, LOC119338318, LOC119340640, LOC119356759, LOC119359431, LOC119365988, LOC119367781, LOC119367788, TRIDC1BG017880, TRIDC2AG054550, TRIDC2BG057290, TRIDC3BG014570, TRIDC5AG026340, TRIDC5AG066680, TRIDC5BG071640, TRIDC6AG049670, TRIDC6BG058150, TRIDC7AG033590, TRIDC7AG054280, TRIDC7BG011180, TRIDC7BG011190, TRIDC7BG024790
